A KEGG organism pathway
Organism: Pseudogemmobacter blasticus (Prokaryotes > Bacteria > Alphaproteobacteria > Pseudogemmobacter)
The steps and any description are KEGG's general ones. This genome's genes are matched to them by orthology.

Genes
* B6K69_08310: NADH pyrophosphatase [K03426; EC 3.6.1.22]
* B6K69_00275: septum site-determining protein [K00830; EC 2.6.1.44, 2.6.1.45, 2.6.1.51]
* B6K69_02625: isocitrate dehydrogenase [K00031; EC 1.1.1.42]
* B6K69_00830: superoxide dismutase [K04564; EC 1.15.1.1]

Name of this pathway: Peroxisome - Pseudogemmobacter blasticus
KEGG pathway rbl04146
Class: Cellular Processes > Transport and catabolism

Peroxisomes are essential organelles that play a key role in redox signalling and lipid homeostasis. They contribute to many crucial metabolic processes such as fatty acid oxidation, biosynthesis of ether lipids and free radical detoxification. The biogenesis of peroxisomes starts with the early peroxins PEX3, PEX16 and PEX19 and proceeds via several steps. The import of membrane proteins into peroxisomes needs PEX19 for recognition, targeting and insertion via docking at PEX3. Matrix proteins in the cytosol are recognized by peroxisomal targeting signals (PTS) and transported to the docking complex at the peroxisomal membrane. Peroxisomes' deficiencies lead to severe and often fatal inherited peroxisomal disorders (PD). PDs are usually classified in two groups. The first group is disorders of peroxisome biogenesis which include Zellweger syndrome, and the second group is single peroxisomal enzyme deficiencies.
